Reactions with no subsystem in Bartonella birtlesii IBS 325
Subsystem of EMBL GEMs Bartonella birtlesii IBS 325, a genome-scale metabolic model of Bartonella birtlesii IBS 325. It holds 5 reactions and 4 genes.

1. Glutaredoxin reductase (GRXR), EC 1.8.4.2
   Glutaredoxin (oxidized) + 2 Reduced glutathione → Glutaredoxin (reduced) + Oxidized glutathione  (cytosol)
   Genes: WP_006589447.1 or WP_006589532.1

2. Carboxylic acid dissociation (H2CO3D2)
   H+ + Bicarbonate ⇌ Carbonic acid  (cytosol)

3. Acetohydroxy acid isomeroreductase (KARA1i), EC 1.1.1.86
   (S)-2-Acetolactate + H+ + NADPH → (R)-2,3-Dihydroxy-3-methylbutanoate + NADP+  (cytosol)
   Genes: WP_006590267.1

4. Phosphoglycerate kinase (PGK_1)
   3-Phospho-D-glyceroyl phosphate + ADP ⇌ 3-Phospho-D-glycerate + ATP  (cytosol)
   Genes: WP_026017264.1

5. Biomass reaction (Growth)
   0.000215957 10-Formyltetrahydrofolate + 0.497466 L-Alanine + 0.000215957 S-Adenosyl-L-methionine + 0.286451 L-Arginine + 0.233442 L-Asparagine + 0.233442 L-Aspartate + 52.4155 ATP + 0.00504062 Calcium + 0.00504062 Chloride + 0.000557809 CoA + 9.68419e-05 Co2+ + 0.129292 CTP + 0.000686609 Cu2+ + 0.0886878 L-Cysteine + 0.0253397 DATP + 0.0261638 DCTP + 0.0261638 DGTP + 0.0253397 DTTP + 0.000215957 FAD + 0.00650293 Fe2+ + 0.00756142 Fe3+ + 0.254849 L-Glutamine + 0.254849 L-Glutamate + 0.59329 Glycine + 0.208303 GTP + 47.0666 H2O + 0.0917461 L-Histidine + 0.281354 L-Isoleucine + 0.189029 Potassium + 0.436303 L-Leucine + 0.332324 L-Lysine + 0.148832 L-Methionine + 0.00840103 Magnesium + 0.000215957 5,10-Methylenetetrahydrofolate + 0.000669178 Mn2+ + 9.68419e-05 Menaquinol 8 + 0.00177318 NAD+ + 0.000432883 NADP+ + 0.179414 L-Phenylalanine + 0.214074 L-Proline + 0.000215957 Pyridoxal 5'-phosphate + 0.000215957 Riboflavin + 0.208977 L-Serine + 0.004201 Sulfate + 0.000215957 5,6,7,8-Tetrahydrofolate + 0.000215957 Thiamine diphosphate + 0.245675 L-Threonine + 0.0550478 L-Tryptophan + 0.133541 L-Tyrosine + 0.0968419 Undecaprenyl-diphospho-N-acetylmuramoyl-(N-acetylglucosamine)-L-ala-D-glu-meso-2,6-diaminopimeloyl-D-ala-D-ala + 0.139553 UTP + 0.409798 L-Valine + 0.000330231 Zinc → 52.2462 ADP + 52.2462 H+ + 52.242 Phosphate + 0.749462 Diphosphate  (cytosol)

Genes: WP_006589447.1, WP_006589532.1, WP_006590267.1, WP_026017264.1